Organism: Microbacteriaceae bacterium SG E 30 P1, genome GCA_020535405.1 (Actinomycetota); 4 of 10 orthologous groups of one pathway present.

- AcoB, Pyruvate/2-oxoglutarate/acetoin dehydrogenase complex, dehydrogenase (E1) component, beta subunit (COG0022; EC 1.2.4.1): LH407_07140 (UDF14688.1, 319 aa), LH407_13880 (UDF13228.1, 345 aa)
- AceF, Pyruvate/2-oxoglutarate dehydrogenase complex, dihydrolipoamide acyltransferase (E2) component (COG0508; EC 2.3.1.12): LH407_02625 (UDF13768.1, 1286 aa), LH407_07135 (UDF14628.1, 442 aa), LH407_13980 (UDF13248.1, 500 aa)
- AcoA, TPP-dependent pyruvate or acetoin dehydrogenase subunit alpha (COG1071; EC 1.2.4.1): LH407_07145 (UDF14629.1, 372 aa), LH407_13885 (UDF13229.1, 325 aa)
- AceE, Pyruvate dehydrogenase complex, dehydrogenase (E1) component (COG2609; EC 1.2.4.1): LH407_13775 (UDF13209.1, 908 aa)
Not found in this genome: PorA (COG0674), PorB (COG1013), PorG (COG1014), PorD (COG1144), PflD (COG1882), PDC1 (COG3961)

Pathway or system: Pyruvate oxidation.
